Molybdopterin biosynthesis in Thermoactinomyces daqus

Class: Cofactor biosynthesis. Proteins placed by automatic annotation (unreviewed entries).

Member: molybdopterin molybdotransferase (EC 2.10.1.1). Genes: H1164_12920 (A0A7W2AJD0)
  adenylyl-molybdopterin + molybdate = Mo-molybdopterin + AMP + H(+) [RHEA:35047]
Member: GTP 3',8-cyclase (EC 4.1.99.22). Genes: moaA (H1164_12900, A0A7W1XC02)
  GTP + AH2 + S-adenosyl-L-methionine = (8S)-3',8-cyclo-7,8-dihydroguanosine 5'-triphosphate + 5'-deoxyadenosine + L-methionine + A + H(+) [RHEA:49576]
Member: cyclic pyranopterin monophosphate synthase (EC 4.6.1.17). Genes: moaC (H1164_12930, A0A7W2AJ06)
  (8S)-3',8-cyclo-7,8-dihydroguanosine 5'-triphosphate = cyclic pyranopterin phosphate + diphosphate [RHEA:49580]
Other members. Genes: moaD (H1164_12905, A0A7W1XBS9)
